One subsystem of EMBL GEMs Williamsia herbipolensis ARP1, a genome-scale metabolic model of Williamsia herbipolensis ARP1: 5 reactions and 6 genes.
The model file names no subsystems; reactions are grouped by the subsystem or pathway that their identifiers have in BiGG, VMH, KEGG or MetaCyc, so a group may be only a fragment of its pathway.

1. L-alanine dehydrogenase, EC 1.4.1.1
   L-Alanine + H2O + NAD+ -> H+ + NADH + Ammonium + Pyruvate  (cytosol)
   Genes: WP_045822493.1

2. Carboxyspermidine dehydrogenase, EC 1.5.1.43
   L-Aspartate 4-semialdehyde + H+ + NADPH + Putrescine -> H2O + NADP+ + Carboxyspermidine  (cytosol)
   Genes: WP_045822432.1

3. Carboxynorspermidine decarboxylase, EC 4.1.1.96
   H+ + Carboxyspermidine -> CO2 + Spermidine  (cytosol)

4. Pyridoxal-5-phosphate synthase
   Glyceraldehyde 3-phosphate + L-Glutamine + Alpha-D-Ribose 5-phosphate -> L-Glutamate + H+ + 3 H2O + Phosphate + Pyridoxal 5'-phosphate  (cytosol)
   Genes: WP_045822590.1 and WP_082080096.1

5. Ornithine transacetylase, EC 2.3.1.35
   N2-Acetyl-L-ornithine + L-Glutamate <-> N-Acetyl-L-glutamate + Ornithine  (cytosol)
   Genes: WP_082080007.1 or WP_082080170.1

Genes: WP_045822493.1, WP_045822432.1, WP_082080007.1, WP_082080170.1, WP_045822590.1, WP_082080096.1

Subsystem: Amino Acid Metabolism